Organism: Marinifilum flexuosum. Proteins placed by automatic annotation (unreviewed entries).

Sub-pathway: S-methyl-5-thio-alpha-D-ribose 1-phosphate from S-methyl-5'-thioadenosine (hydrolase route)
Step 1 of 2: adenosylhomocysteine nucleosidase (EC 3.2.2.9); methylthioadenosine nucleosidase (EC 3.2.2.16). Genes: mtnN (BXY64_4176, A0A419WGI5)
  S-methyl-5'-thioadenosine + H2O = 5-(methylsulfanyl)-D-ribose + adenine [RHEA:13617]
  5'-deoxyadenosine + H2O = 5-deoxy-D-ribose + adenine [RHEA:29859]
  S-adenosyl-L-homocysteine + H2O = S-(5-deoxy-D-ribos-5-yl)-L-homocysteine + adenine [RHEA:17805]

Pathway: L-methionine biosynthesis via salvage pathway (amino-acid biosynthesis) in Marinifilum flexuosum.
